Organism: Glycine max
Source: MapMan bin assignment (PLAZA 5.0)

Genes assigned to this bin (2):
- LOC100786538 (ABC transporter A family member 2)
- LOC100798138 (ABC transporter A family member 2)

MapMan bin: Lipid metabolism > lipid trafficking > fatty acid transporter (ABCA)
Identifier: 5.8.5
Parent bin: Lipid metabolism > lipid trafficking
